Organism: Candidatus Uabimicrobium amorphum. Proteins placed by automatic annotation (unreviewed entries).

Member: glycine hydroxymethyltransferase (EC 2.1.2.1). Genes: glyA (UABAM_04822, A0A5S9F540)
  (6R)-5,10-methylene-5,6,7,8-tetrahydrofolate + glycine + H2O = (6S)-5,6,7,8-tetrahydrofolate + L-serine [RHEA:15481]
Member: methylenetetrahydrofolate reductase (NADH) (EC 1.5.1.54); methylenetetrahydrofolate reductase [NAD(P)H] (EC 1.5.1.20). Genes: UABAM_03831 (A0A5S9IPF7)
  (6S)-5-methyl-5,6,7,8-tetrahydrofolate + NAD(+) = (6R)-5,10-methylene-5,6,7,8-tetrahydrofolate + NADH + H(+) [RHEA:19821]
Member: methylenetetrahydrofolate dehydrogenase (NADP(+)) (EC 1.5.1.5); methenyltetrahydrofolate cyclohydrolase (EC 3.5.4.9). Genes: folD (UABAM_04499, A0A5S9IQ95)
  (6R)-5,10-methylene-5,6,7,8-tetrahydrofolate + NADP(+) = (6R)-5,10-methenyltetrahydrofolate + NADPH [RHEA:22812]
  (6R)-5,10-methenyltetrahydrofolate + H2O = (6R)-10-formyltetrahydrofolate + H(+) [RHEA:23700]

Pathway: tetrahydrofolate interconversion (one-carbon metabolism) in Candidatus Uabimicrobium amorphum.
